MapMan bin: Protein biosynthesis > ribosome biogenesis > small ribosomal subunit (SSU) > SSU proteome > component RPS29
Species: Lupinus albus
Database: MapMan bin assignment (PLAZA 5.0)
Identifier: 17.1.3.1.31
Parent bin: Protein biosynthesis > ribosome biogenesis > small ribosomal subunit (SSU) > SSU proteome

Genes assigned to this bin (3):
- Lalb_Chr02g0145081
- Lalb_Chr06g0165241
- Lalb_Chr21g0308141
